A KEGG organism pathway
Organism: Sinocyclocheilus rhinocerous (Eukaryotes > Animals > Fishes > Cypriniformes)
Derived from the reference map by orthology, which does not show that the pathway is active here.

[Reaction sequence 1 (genes listed for only part of it)]
1) (6Z,9Z,12Z,15Z,18Z,21Z)-Tetracosahexaenoyl-CoA => (2E,6Z,9Z,12Z,15Z,18Z,21Z)-Tetracosaheptaenoyl-CoA. (6Z,9Z,12Z,15Z,18Z,21Z)-Tetracosahexaenoyl-CoA + Oxygen <=> (2E,6Z,9Z,12Z,15Z,18Z,21Z)-Tetracosaheptaenoyl-CoA + Hydrogen peroxide (R07934, EC 1.3.3.6). Catalysed by acyl-CoA oxidase: acox3 (107708257), acox1 (107715490).
2) (2E,6Z,9Z,12Z,15Z,18Z,21Z)-Tetracosaheptaenoyl-CoA => (3R,6Z,9Z,12Z,15Z,18Z,21Z)-3-Hydroxytetracosahexaenoyl-CoA. Reaction R07935. No gene is listed for this step.
3) (3R,6Z,9Z,12Z,15Z,18Z,21Z)-3-Hydroxytetracosahexaenoyl-CoA => (6Z,9Z,12Z,15Z,18Z,21Z)-3-Oxotetracosahexaenoyl-CoA. Reaction R07936. No gene is listed for this step.
4) (6Z,9Z,12Z,15Z,18Z,21Z)-3-Oxotetracosahexaenoyl-CoA => (4Z,7Z,10Z,13Z,16Z,19Z)-Docosahexaenoyl-CoA. (4Z,7Z,10Z,13Z,16Z,19Z)-Docosahexaenoyl-CoA + Acetyl-CoA <=> CoA + (6Z,9Z,12Z,15Z,18Z,21Z)-3-Oxotetracosahexaenoyl-CoA (R07937, EC 2.3.1.16, 2.3.1.176). Catalysed by acetyl-CoA acyltransferase 1: 107741015, 107758307; sterol carrier protein 2: scp2a (107719264), 107722381.
5) New starting compound: (6Z,9Z,12Z,15Z,18Z)-Tetracosapentaenoyl-CoA => (2E,6Z,9Z,12Z,15Z,18Z)-Tetracosahexaenoyl-CoA. (6Z,9Z,12Z,15Z,18Z)-Tetracosapentaenoyl-CoA + Oxygen <=> (2E,6Z,9Z,12Z,15Z,18Z)-Tetracosahexaenoyl-CoA + Hydrogen peroxide (R07950, EC 1.3.3.6). Catalysed by acyl-CoA oxidase: acox3, acox1.
6) (2E,6Z,9Z,12Z,15Z,18Z)-Tetracosahexaenoyl-CoA => (3R,6Z,9Z,12Z,15Z,18Z)-3-Hydroxytetracosapentaenoyl-CoA. Reaction R07951. No gene is listed for this step.
7) (3R,6Z,9Z,12Z,15Z,18Z)-3-Hydroxytetracosapentaenoyl-CoA => (6Z,9Z,12Z,15Z,18Z)-3-Oxotetracosapentaenoyl-CoA. Reaction R07952. No gene is listed for this step.
8) (6Z,9Z,12Z,15Z,18Z)-3-Oxotetracosapentaenoyl-CoA => (4Z,7Z,10Z,13Z,16Z)-Docosapentaenoyl-CoA. (4Z,7Z,10Z,13Z,16Z)-Docosapentaenoyl-CoA + Acetyl-CoA <=> CoA + (6Z,9Z,12Z,15Z,18Z)-3-Oxotetracosapentaenoyl-CoA (R07953, EC 2.3.1.16, 2.3.1.176). Catalysed by acetyl-CoA acyltransferase 1: 107741015, 107758307; sterol carrier protein 2: scp2a, 107722381.

[Further reactions]
* (4Z,7Z,10Z,13Z,16Z,19Z)-Docosahexaenoyl-CoA => (4Z,7Z,10Z,13Z,16Z,19Z)-Docosahexaenoic acid. (4Z,7Z,10Z,13Z,16Z,19Z)-Docosahexaenoyl-CoA + H2O <=> CoA + (4Z,7Z,10Z,13Z,16Z,19Z)-Docosahexaenoic acid (R08180, EC 3.1.2.2). Catalysed by acyl-coenzyme A thioesterase 1/2/4: acot18 (107755152), acot20 (107756598).
* Palmitoyl-CoA => Hexadecanoic acid. Palmitoyl-CoA + H2O <=> CoA + Hexadecanoic acid (R01274, EC 3.1.2.2). Catalysed by acyl-coenzyme A thioesterase 1/2/4: acot18, acot20; acyl-coenzyme A thioesterase 7: 107748973, 107754737.
* Palmitoyl-CoA => 3-Oxostearoyl-CoA + CO2 + CoA. Malonyl-CoA + Palmitoyl-CoA <=> 3-Oxostearoyl-CoA + CoA + CO2 (R07758, EC 2.3.1.199). Catalysed by elongation of very long chain fatty acids protein 6: 107713892, 107716364, 107723810, elovl6 (107740116), 107743581.
* 3-Oxostearoyl-CoA + NADPH + H+ => NADP+ + 3-Hydroxyoctadecanoyl-CoA. 3-Oxostearoyl-CoA + NADPH + H+ <=> 3-Hydroxyoctadecanoyl-CoA + NADP+ (R07759, EC 1.1.1.330). Catalysed by 17beta-estradiol 17-dehydrogenase / very-long-chain 3-oxoacyl-CoA reductase: hsd17b12a (107716735), 107730274, 107734140, 107753600, hsd17b12b (107757588).
* 3-Hydroxyoctadecanoyl-CoA => (2E)-Octadecenoyl-CoA. 3-Hydroxyoctadecanoyl-CoA <=> (2E)-Octadecenoyl-CoA + H2O (R07760, EC 4.2.1.134). Catalysed by very-long-chain (3R)-3-hydroxyacyl-CoA dehydratase: 107714306, hacd1 (107730169), hacd4 (107731874), 107738726, 107741899, hacd3 (107742880).
* NADPH + H+ + (2E)-Octadecenoyl-CoA => Stearoyl-CoA. (2E)-Octadecenoyl-CoA + NADPH + H+ <=> Stearoyl-CoA + NADP+ (R07761, EC 1.3.1.93). Catalysed by very-long-chain enoyl-CoA reductase: 107711203, 107714113, 107729653, tecrl2b (107745691), tecrb (107747144), 107757702.
* Stearoyl-CoA => Oleoyl-CoA. Stearoyl-CoA + 2 Ferrocytochrome b5 + Oxygen + 2 H+ <=> Oleoyl-CoA + 2 Ferricytochrome b5 + 2 H2O (R02222, EC 1.14.19.1). Catalysed by stearoyl-CoA desaturase (Delta-9 desaturase): 107707381, scd (107715223), 107716350, 107732751.
* Oleoyl-CoA => (9Z)-Octadecenoic acid. Oleoyl-CoA + H2O <=> CoA + (9Z)-Octadecenoic acid (R08176, EC 3.1.2.2). Catalysed by acyl-coenzyme A thioesterase 1/2/4: acot18, acot20; acyl-coenzyme A thioesterase 7: 107748973, 107754737.
* Linoleoyl-CoA => gamma-Linolenoyl-CoA. Linoleoyl-CoA + 2 Ferrocytochrome b5 + Oxygen + 2 H+ <=> gamma-Linolenoyl-CoA + 2 Ferricytochrome b5 + 2 H2O (R03814, EC 1.14.19.3). Catalysed by acyl-CoA 6-desaturase (Delta-6 desaturase): fads2 (107754339).
* gamma-Linolenoyl-CoA => (6Z,9Z,12Z)-Octadecatrienoic acid. gamma-Linolenoyl-CoA + H2O <=> CoA + (6Z,9Z,12Z)-Octadecatrienoic acid (R08181, EC 3.1.2.2). Catalysed by acyl-coenzyme A thioesterase 1/2/4: acot18, acot20; acyl-coenzyme A thioesterase 7: 107748973, 107754737.
* Linoleoyl-CoA => Linoleate. Linoleoyl-CoA + H2O <=> CoA + Linoleate (R08177, EC 3.1.2.2). Catalysed by acyl-coenzyme A thioesterase 1/2/4: acot18, acot20; acyl-coenzyme A thioesterase 7: 107748973, 107754737.
* (9Z,12Z,15Z)-Octadecatrienoyl-CoA => (6Z,9Z,12Z,15Z)-Octadecatetraenoyl-CoA. (9Z,12Z,15Z)-Octadecatrienoyl-CoA + 2 Ferrocytochrome b5 + Oxygen + 2 H+ <=> (6Z,9Z,12Z,15Z)-Octadecatetraenoyl-CoA + 2 Ferricytochrome b5 + 2 H2O (R07933, EC 1.14.19.3). Catalysed by acyl-CoA 6-desaturase (Delta-6 desaturase): fads2.
* (9Z,12Z,15Z)-Octadecatrienoyl-CoA => (9Z,12Z,15Z)-Octadecatrienoic acid. (9Z,12Z,15Z)-Octadecatrienoyl-CoA + H2O <=> CoA + (9Z,12Z,15Z)-Octadecatrienoic acid (R08178, EC 3.1.2.2). Catalysed by acyl-coenzyme A thioesterase 1/2/4: acot18, acot20; acyl-coenzyme A thioesterase 7: 107748973, 107754737.
* Oleoyl-CoA => (6Z,9Z)-Octadecadienoyl-CoA. Oleoyl-CoA + 2 Ferrocytochrome b5 + Oxygen + 2 H+ <=> (6Z,9Z)-Octadecadienoyl-CoA + 2 Ferricytochrome b5 + 2 H2O (R12167, EC 1.14.19.3). Catalysed by acyl-CoA 6-desaturase (Delta-6 desaturase): fads2.
* Stearoyl-CoA => Octadecanoic acid. Stearoyl-CoA + H2O <=> CoA + Octadecanoic acid (R08174, EC 3.1.2.2). Catalysed by acyl-coenzyme A thioesterase 1/2/4: acot18, acot20; acyl-coenzyme A thioesterase 7: 107748973, 107754737.
* Eicosanoyl-CoA => Icosanoic acid. Eicosanoyl-CoA + H2O <=> CoA + Icosanoic acid (R08175, EC 3.1.2.2). Catalysed by acyl-coenzyme A thioesterase 1/2/4: acot18, acot20.
* (9Z,12Z,15Z,18Z,21Z)-Tetracosapentaenoyl-CoA => (6Z,9Z,12Z,15Z,18Z,21Z)-Tetracosahexaenoyl-CoA. (9Z,12Z,15Z,18Z,21Z)-Tetracosapentaenoyl-CoA + 2 Ferrocytochrome b5 + Oxygen + 2 H+ <=> (6Z,9Z,12Z,15Z,18Z,21Z)-Tetracosahexaenoyl-CoA + 2 Ferricytochrome b5 + 2 H2O (R11110, EC 1.14.19.3). Catalysed by acyl-CoA 6-desaturase (Delta-6 desaturase): fads2.
* (9Z,12Z,15Z,18Z)-Tetracosatetraenoyl-CoA => (6Z,9Z,12Z,15Z,18Z)-Tetracosapentaenoyl-CoA. (9Z,12Z,15Z,18Z)-Tetracosatetraenoyl-CoA + 2 Ferrocytochrome b5 + Oxygen + 2 H+ <=> (6Z,9Z,12Z,15Z,18Z)-Tetracosapentaenoyl-CoA + 2 Ferricytochrome b5 + 2 H2O (R11111, EC 1.14.19.3). Catalysed by acyl-CoA 6-desaturase (Delta-6 desaturase): fads2.
* Icosenoyl-CoA => (8Z,11Z)-Icosadienoyl-CoA. Icosenoyl-CoA + 2 Ferrocytochrome b5 + Oxygen + 2 H+ <=> (8Z,11Z)-Icosadienoyl-CoA + 2 Ferricytochrome b5 + 2 H2O (R12168, EC 1.14.19.3). Catalysed by acyl-CoA 6-desaturase (Delta-6 desaturase): fads2.
* (11Z,14Z,17Z)-Icosatrienoyl-CoA => (8Z,11Z,14Z,17Z)-Icosatetraenoyl-CoA. (11Z,14Z,17Z)-Icosatrienoyl-CoA + 2 Ferrocytochrome b5 + Oxygen + 2 H+ <=> (8Z,11Z,14Z,17Z)-Icosatetraenoyl-CoA + 2 Ferricytochrome b5 + 2 H2O (R12170, EC 1.14.19.3). Catalysed by acyl-CoA 6-desaturase (Delta-6 desaturase): fads2.
* (5Z,8Z,11Z,14Z,17Z)-Icosapentaenoyl-CoA => (5Z,8Z,11Z,14Z,17Z)-Icosapentaenoic acid. (5Z,8Z,11Z,14Z,17Z)-Icosapentaenoyl-CoA + H2O <=> CoA + (5Z,8Z,11Z,14Z,17Z)-Icosapentaenoic acid (R08179, EC 3.1.2.2). Catalysed by acyl-coenzyme A thioesterase 1/2/4: acot18, acot20.
* (11Z,14Z)-Icosadienoyl-CoA => 8,11,14-Eicosatrienoyl-CoA. (11Z,14Z)-Icosadienoyl-CoA + 2 Ferrocytochrome b5 + Oxygen + 2 H+ <=> 8,11,14-Eicosatrienoyl-CoA + 2 Ferricytochrome b5 + 2 H2O (R12171, EC 1.14.19.3). Catalysed by acyl-CoA 6-desaturase (Delta-6 desaturase): fads2.
* 8,11,14-Eicosatrienoyl-CoA => Dihomo-gamma-linolenate. 8,11,14-Eicosatrienoyl-CoA + H2O <=> CoA + Dihomo-gamma-linolenate (R08182, EC 3.1.2.2). Catalysed by acyl-coenzyme A thioesterase 1/2/4: acot18, acot20.
* Arachidonyl-CoA => Arachidonate. Arachidonyl-CoA + H2O <=> CoA + Arachidonate (R08183, EC 3.1.2.2). Catalysed by acyl-coenzyme A thioesterase 1/2/4: acot18, acot20.
* Palmitoyl-CoA => Sapienoyl-CoA. Palmitoyl-CoA + 2 Ferrocytochrome b5 + Oxygen + 2 H+ <=> Sapienoyl-CoA + 2 Ferricytochrome b5 + 2 H2O (R12172, EC 1.14.19.3). Catalysed by acyl-CoA 6-desaturase (Delta-6 desaturase): fads2.
* Palmitoyl-CoA => Palmitoleoyl-CoA. Palmitoyl-CoA + 2 Ferrocytochrome b5 + Oxygen + 2 H+ <=> Palmitoleoyl-CoA + 2 Ferricytochrome b5 + 2 H2O (R12173, EC 1.14.19.1). Catalysed by stearoyl-CoA desaturase (Delta-9 desaturase): 107707381, scd, 107716350, 107732751.

[Other genes on the map]
* 107726829: bile acid-CoA:amino acid N-acyltransferase-like [K00659; EC 2.3.1.65, 3.1.2.27, 3.1.2.2]
* elovl2 (107731498): elongation of very long chain fatty acids protein 2 [K10205; EC 2.3.1.199]
* 107712343: elongation of very long chain fatty acids protein 5-like [K10244; EC 2.3.1.199]
* 107751352: elongation of very long chain fatty acids protein 5-like [K10244; EC 2.3.1.199]
* 107710545: elongation of very long chain fatty acids protein 1-like [K10247; EC 2.3.1.199]
* 107723066: elongation of very long chain fatty acids protein 1-like [K10247; EC 2.3.1.199]
* 107732201: elongation of very long chain fatty acids protein 1-like [K10247; EC 2.3.1.199]
* elovl1b (107753833): elongation of very long chain fatty acids protein 1-like [K10247; EC 2.3.1.199]
* 107713923: elongation of very long chain fatty acids protein 4-like [K10249; EC 2.3.1.199]
* 107714853: elongation of very long chain fatty acids protein 4-like isoform X1 [K10249; EC 2.3.1.199]
* 107714912: elongation of very long chain fatty acids protein 4-like [K10249; EC 2.3.1.199]
* 107726252: elongation of very long chain fatty acids protein 4-like [K10249; EC 2.3.1.199]
* 107729115: elongation of very long chain fatty acids protein 4-like [K10249; EC 2.3.1.199]
* 107736802: elongation of very long chain fatty acids protein 4-like [K10249; EC 2.3.1.199]
* 107743843: elongation of very long chain fatty acids protein 4-like [K10249; EC 2.3.1.199]
* 107751851: elongation of very long chain fatty acids protein 4-like [K10249; EC 2.3.1.199]
* 107706775: elongation of very long chain fatty acids protein 7-like [K10250; EC 2.3.1.199]
* 107709106: elongation of very long chain fatty acids protein 7-like [K10250; EC 2.3.1.199]
* 107743866: elongation of very long chain fatty acids protein 7-like isoform X1 [K10250; EC 2.3.1.199]
* 107752445: elongation of very long chain fatty acids protein 7-like [K10250; EC 2.3.1.199]

Name of this pathway: Biosynthesis of unsaturated fatty acids - Sinocyclocheilus rhinocerous
KEGG pathway srx01040
Class: Metabolism > Lipid metabolism

[Modules complete in this genome]
* Fatty acid elongation in endoplasmic reticulum (M00415)
